Protein modification > phosphorylation > protein kinase (VPS15)
Triticum aestivum, MapMan bin assignment (PLAZA 5.0)

Identifier: 18.4.18
Parent bin: Protein modification > phosphorylation

Genes assigned to this bin (3):
- LOC123128784 (serine/threonine-protein kinase VPS15)
- LOC123139144 (serine/threonine-protein kinase VPS15)
- LOC123145921 (serine/threonine-protein kinase VPS15)
